Organism: Gluconacetobacter takamatsuzukensis. Proteins placed by automatic annotation (unreviewed entries).

Sub-pathway: ADP-L-glycero-beta-D-manno-heptose from D-glycero-beta-D-manno-heptose 7-phosphate
Step 3 of 4: D-glycero-beta-D-manno-heptose 1-phosphate adenylyltransferase (EC 2.7.7.70); D-glycero-beta-D-manno-heptose-7-phosphate kinase (EC 2.7.1.167). Genes: rfaE1 (HLH27_07500, A0A7W4KDF8)
  D-glycero-beta-D-manno-heptose 1-phosphate + ATP + H(+) = ADP-D-glycero-beta-D-manno-heptose + diphosphate [RHEA:27465]
  D-glycero-beta-D-manno-heptose 7-phosphate + ATP = D-glycero-beta-D-manno-heptose 1,7-bisphosphate + ADP + H(+) [RHEA:27473]
Step 4 of 4: ADP-glyceromanno-heptose 6-epimerase (EC 5.1.3.20). Genes: rfaD (HLH27_12070, A0A7W4KF06)
  ADP-D-glycero-beta-D-manno-heptose = ADP-L-glycero-beta-D-manno-heptose [RHEA:17577]

Pathway: ADP-L-glycero-beta-D-manno-heptose biosynthesis (nucleotide-sugar biosynthesis) in Gluconacetobacter takamatsuzukensis.
